EMBL GEMs Nitrobacter hamburgensis X14: genome-scale metabolic model of Nitrobacter hamburgensis X14
Built automatically with CarveMe from the RefSeq genome (Machado et al. 2018, PMID 30192979).

The model has 1448 reactions, 1092 metabolites and 706 genes. Metabolites by compartment: cytosol 811, periplasm 164, extracellular space 117.
The model file names no subsystems; reactions are grouped by the subsystem or pathway that their identifiers have in BiGG, VMH, KEGG or MetaCyc, so a group may be only a fragment of its pathway.

Subsystems (reactions, genes):
- Cofactor and Prosthetic Group Biosynthesis: 131, 100
- Cell Envelope Biosynthesis: 120, 51
- Exchange and demand reactions: 118, 0
- Glycerophospholipid metabolism: 107, 16
- Transport, Inner Membrane: 79, 45
- Nucleotide Salvage Pathway: 79, 51
- Alternate Carbon Metabolism: 68, 58
- Transport, Outer Membrane Porin: 59, 2
- Membrane Lipid Metabolism: 51, 23
- Transport: 46, 44
- Inorganic Ion Transport and Metabolism: 45, 36
- Lipopolysaccharide Biosynthesis / Recycling: 31, 20
- Murein Recycling: 26, 21
- Transport, extracellular: 23, 12
- Arginine and proline metabolism: 22, 18
- Purine and Pyrimidine Biosynthesis: 22, 22
- Glycolysis / Gluconeogenesis: 22, 25
- Tyrosine, Tryptophan, and Phenylalanine Metabolism: 20, 20
- Oxidative Phosphorylation: 18, 28
- Lysine metabolism: 16, 7
- Valine, leucine, and isoleucine metabolism: 16, 12
- Methionine Metabolism: 16, 16
- Reactions with no subsystem: 16, 8
- Transport, Outer Membrane: 15, 6
- PHAs Metabolism: 14, 1
- Murein Biosynthesis: 13, 9
- Threonine and Lysine Metabolism: 13, 15
- Folate Metabolism: 13, 8
- Cysteine Metabolism: 11, 20
- Histidine metabolism: 11, 13
- Pentose phosphate pathway: 11, 9
- Citric Acid Cycle: 10, 10
- Membrane Metabolism: 10, 1
- Amino acids and related molecules: 9, 8
- Amino Acid Metabolism: 8, 4
- Pyruvate metabolism: 8, 11
- Glycine and Serine Metabolism: 7, 7
- Anaplerotic Reactions: 7, 8
- 4 hydroxyphenylacetate catabolism: 6, 2
- Tyrosine metabolism: 6, 4
- Central Metabolism: 5, 7
- NAD Metabolism: 5, 4
- Aromatic Compound degradation: 4, 3
- Lipids: 4, 2
- Vitamins and Cofactor Biosynthesis: 4, 4
- Alanine and Aspartate Metabolism: 4, 5
- Methylglyoxal Metabolism: 4, 3
- Carbohydrates and related molecules: 4, 3
- Glutamate metabolism: 4, 5
- Fatty Acid Degradation: 3, 3
- Nucleotide Metabolism: 3, 3
- Nitrogen metabolism: 3, 7
- Folate biosynthesis: 3, 1
- Polyprenyl Metabolism: 3, 2
- Fatty acid activation: 3, 1
- Glycine, serine, alanine, and threonine metabolism: 3, 2
- Aromatic Compounds Degradation, B Ketoadipate pathway: 3, 1
- Nucleotides and nucleic acids: 2, 3
- Nucleotides: 2, 3
- TCA cycle: 2, 3
- Energy Metabolism: 2, 1
- Riboflavin metabolism: 2, 2
- Fructose and mannose metabolism: 2, 2
- Glycine, serine and threonine metabolism: 2, 1
- Calvin cycle/Pentose phosphate pathway: 2, 1
- Glutathione metabolism: 2, 1
- Biomass and maintenance functions: 2, 2
- Gluconeogenesis: 2, 1
- Respiration: 2, 2
- Benzoate degradation: 1, 1
- Urea cycle and metabolism of amino groups: 1, 0
- Aminosugars metabolism: 1, 0
- Propanoate metabolism: 1, 2
- Coenzymes and prosthetic groups: 1, 1
- Stickland Reaction: 1, 1
- Urea cycle/amino group metabolism: 1, 1
- Cellulose Metabolism: 1, 1
- Alternate Carbon and Nitrogen source, Amines and Polyamines Metabolism: 1, 1
- Phenylacetyl-CoA pathway: 1, 3
- Fatty Acid Metabolism: 1, 0
- Fatty acid synthesis: 1, 0
- Methane metabolism: 1, 2
- Wood Ljungadhl Pathway: 1, 2
- Sulfur metabolism: 1, 1
- Glycolysis: 1, 2
- One carbon pool by folate: 1, 0
- Putative Transporters: 1, 0
- Glyoxylate and dicarboxylate metabolism: 1, 3
- Other Amino Acid Metabolism: 1, 1
- Butanoate metabolism: 1, 3
- Channel-type facilitator: 1, 5
- Anaplerotic Pathway: 1, 0
- Terpenoid backbone biosynthesis: 1, 1
- Inositol phosphate metabolism: 1, 0
- 1 2 Propanediol Catabolism: 1, 1
- Inositol Metabolism: 1, 1
- Nicotinate and nicotinamide metabolism: 1, 1
- Other: 1, 0
- Phenylalanine metabolism: 1, 5
- Redox Metabolism: 1, 1
- Pyridoxine Metabolism: 1, 1
- Carbon fixation: 1, 2
- Pentose and glucuronate interconversions: 1, 1
- Glycogen and sucrose metabolism: 1, 1
- Alanine, aspartate and glutamate metabolism: 1, 1
- Oxidoreduction of electron transfer metabolites: 1, 1
- Phosphate and sulfur: 1, 2
- Cofactor and Prosthetic Group Metabolism: 1, 3

Biomass reaction Biomass reaction: 0.000215957 10-Formyltetrahydrofolate + 0.497466 L-Alanine + 0.000215957 S-Adenosyl-L-methionine + 0.286451 L-Arginine + 0.233442 L-Asparagine + 0.233442 L-Aspartate + 52.4155 ATP + 0.00504062 Calcium + 0.00504062 Chloride + 0.000557809 Coenzyme A + 9.68419e-05 Co2+ + 0.129292 CTP + 0.000686609 Cu2+ + 0.0886878 L-Cysteine + 0.0253397 DATP + 0.0261638 DCTP + 0.0261638 DGTP + 0.0253397 DTTP + 0.000215957 Flavin adenine dinucleotide oxidized + 0.00650293 Fe2+ + 0.00756142 Fe3+ + 0.254849 L-Glutamine + 0.254849 L-Glutamate + 0.59329 Glycine + 0.208303 GTP + 47.0666 H2O + 0.0917461 L-Histidine + 0.281354 L-Isoleucine + 0.189029 Potassium + 0.436303 L-Leucine + 0.332324 L-Lysine + 0.148832 L-Methionine + 0.00840103 Magnesium + 0.000215957 5,10-Methylenetetrahydrofolate + 0.000669178 Mn2+ + 9.68419e-05 Menaquinol 8 + 0.00177318 Nicotinamide adenine dinucleotide + 0.000432883 Nicotinamide adenine dinucleotide phosphate + 0.179414 L-Phenylalanine + 0.214074 L-Proline + 0.000215957 Pyridoxal 5'-phosphate + 0.000215957 Riboflavin + 0.208977 L-Serine + 0.004201 Sulfate + 0.000215957 5,6,7,8-Tetrahydrofolate + 0.000215957 Thiamine diphosphate + 0.245675 L-Threonine + 0.0550478 L-Tryptophan + 0.133541 L-Tyrosine + 0.0968419 Undecaprenyl-diphospho-N-acetylmuramoyl-(N-acetylglucosamine)-L-ala-D-glu-meso-2,6-diaminopimeloyl-D-ala-D-ala + 0.139553 UTP + 0.409798 L-Valine + 0.000330231 Zinc => 52.2462 ADP + 52.2462 H+ + 52.242 Phosphate + 0.749462 Diphosphate